FMN biosynthesis in Hymenobacter crusticola

Class: Cofactor biosynthesis. Proteins placed by automatic annotation (unreviewed entries).

Sub-pathway: FMN from riboflavin (ATP route)
Step 1 of 1: riboflavin kinase (EC 2.7.1.26); FAD synthase (EC 2.7.7.2). Genes: BXP70_06260 (A0A243WIF6)
  riboflavin + ATP = FMN + ADP + H(+) [RHEA:14357]
  FMN + ATP + H(+) = FAD + diphosphate [RHEA:17237]
